NAD(+) biosynthesis in Aspergillus pseudonomiae

Class: Cofactor biosynthesis. Proteins placed by automatic annotation (unreviewed entries).

Sub-pathway: NAD(+) from nicotinamide D-ribonucleotide
Step 1 of 1: nicotinamide-nucleotide adenylyltransferase (EC 2.7.7.1). Genes: BDV37DRAFT_271495 (A0A5N7DCR2)
  beta-nicotinamide D-ribonucleotide + ATP + H(+) = diphosphate + NAD(+) [RHEA:21360]

Sub-pathway: nicotinate D-ribonucleotide from nicotinate
Step 1 of 1: nicotinate phosphoribosyltransferase (EC 6.3.4.21). Genes: BDV37DRAFT_263862 (A0A5N6I866)
  5-phospho-alpha-D-ribose 1-diphosphate + nicotinate + ATP + H2O = nicotinate beta-D-ribonucleotide + ADP + phosphate + diphosphate [RHEA:36163]

Sub-pathway: quinolinate from L-kynurenine
Step 1 of 3: kynurenine 3-monooxygenase (EC 1.14.13.9). Genes: BNA4 (BDV37DRAFT_287573, A0A5N7CZ50)
  L-kynurenine + NADPH + O2 + H(+) = 3-hydroxy-L-kynurenine + NADP(+) + H2O [RHEA:20545]
Step 2 of 3: kynureninase (EC 3.7.1.3). Genes: BNA5 (BDV37DRAFT_264580, A0A5N7CUN4)
  L-kynurenine + H2O = anthranilate + L-alanine + H(+) [RHEA:16813]
  3-hydroxy-L-kynurenine + H2O = 3-hydroxyanthranilate + L-alanine + H(+) [RHEA:25143]
Step 2 of 3: kynureninase (EC 3.7.1.3). Genes: BNA5 (BDV37DRAFT_73905, A0A5N7DKT3)
  3-hydroxy-L-kynurenine + H2O = 3-hydroxyanthranilate + L-alanine + H(+) [RHEA:25143]
  L-kynurenine + H2O = anthranilate + L-alanine + H(+) [RHEA:16813]
Step 3 of 3: 3-hydroxyanthranilate 3,4-dioxygenase (EC 1.13.11.6). Genes: BNA1 (BDV37DRAFT_258024, A0A5N6I481), BNA1 (BDV37DRAFT_235398, A0A5N6IC15)
  3-hydroxyanthranilate + O2 = (2Z,4Z)-2-amino-3-carboxymuconate 6-semialdehyde [RHEA:17953]

Sub-pathway: nicotinate D-ribonucleotide from quinolinate
Step 1 of 1: nicotinate-nucleotide diphosphorylase (carboxylating) (EC 2.4.2.19). Genes: BDV37DRAFT_233417 (A0A5N7CYL6)
  nicotinate beta-D-ribonucleotide + CO2 + diphosphate = quinolinate + 5-phospho-alpha-D-ribose 1-diphosphate + 2 H(+) [RHEA:12733]

Sub-pathway: deamido-NAD(+) from nicotinate D-ribonucleotide
Step 1 of 1: nicotinate-nucleotide adenylyltransferase (EC 2.7.7.18); nicotinamide-nucleotide adenylyltransferase (EC 2.7.7.1). Genes: BDV37DRAFT_99537 (A0A5N6IC08)
  nicotinate beta-D-ribonucleotide + ATP + H(+) = deamido-NAD(+) + diphosphate [RHEA:22860]
  beta-nicotinamide D-ribonucleotide + ATP + H(+) = diphosphate + NAD(+) [RHEA:21360]

Sub-pathway: NAD(+) from deamido-NAD(+) (L-Gln route)
Step 1 of 1: NAD(+) synthase (glutamine-hydrolyzing) (EC 6.3.5.1). Genes: BDV37DRAFT_181600 (A0A5N6HW83)
  deamido-NAD(+) + L-glutamine + ATP + H2O = L-glutamate + AMP + diphosphate + NAD(+) + H(+) [RHEA:24384]
